Organism: Paenibacillus baekrokdamisoli. Proteins placed by automatic annotation (unreviewed entries).

Member: methylisocitrate lyase (EC 4.1.3.30). Genes: prpB (Back11_35770, A0A3G9IVE6)
  (2S,3R)-3-hydroxybutane-1,2,3-tricarboxylate = pyruvate + succinate [RHEA:16809]

Pathway: propanoate degradation (organic acid metabolism) in Paenibacillus baekrokdamisoli.
